Organism: Aspergillus violaceofuscus CBS 115571. Proteins placed by automatic annotation (unreviewed entries).

Member: diacylglycerol O-acyltransferase (EC 2.3.1.20). Genes: BO99DRAFT_372788 (A0A2V5I0F7)
  an acyl-CoA + a 1,2-diacyl-sn-glycerol = a triacyl-sn-glycerol + CoA [RHEA:10868]

Pathway: triacylglycerol biosynthesis (glycerolipid metabolism) in Aspergillus violaceofuscus CBS 115571.
